FMN biosynthesis in Spirosoma agri

Class: Cofactor biosynthesis. Proteins placed by automatic annotation (unreviewed entries).

Sub-pathway: FMN from riboflavin (ATP route)
Step 1 of 1: riboflavin kinase (EC 2.7.1.26); FAD synthase (EC 2.7.7.2). Genes: GK091_23350 (A0A6M0IPI7)
  riboflavin + ATP = FMN + ADP + H(+) [RHEA:14357]
  FMN + ATP + H(+) = FAD + diphosphate [RHEA:17237]
